EMBL GEMs Streptococcus marmotae HTS5, a genome-scale metabolic model of Streptococcus marmotae HTS5: subsystems with one or two reactions
The model file names no subsystems; reactions are grouped by the subsystem or pathway that their identifiers have in BiGG, VMH, KEGG or MetaCyc, so a group may be only a fragment of its pathway.

Aromatic Compounds Degradation, B Ketoadipate pathway
- Succinyl-CoA + 3-Oxoadipate => 3-Oxoadipyl-CoA + Succinate in the cytosol. 3-oxoadipate CoA-transferase (EC 2.8.3.6), no gene assigned.

Benzoate degradation
- CoA + 3-Oxoadipyl-CoA => Acetyl-CoA + Succinyl-CoA in the cytosol. 3-oxoadipyl-CoA thiolase (EC 2.3.1.174), encoded by WP_067090088.1.

Tyrosine metabolism
- 5-Carboxymethyl-2-hydroxymuconate => 5-Carboxy-2-oxohept-3-enedioate in the cytosol. 5 carboxymethyl 2 hydroxymuconate delta isomerase (EC 5.3.3.10), no gene assigned.
- H+ + 5-Carboxy-2-oxohept-3-enedioate => CO2 + 2-Hydroxyhepta-2-4-dienedioate in the cytosol. 5 carboxy 2 oxohept 3 enedioate decarboxylation, no gene assigned.

Carbohydrate Metabolism
- (S)-2-Acetolactate + H+ => CO2 + R Acetoin in the cytosol. Acetolactate decarboxylase (EC 4.1.1.5), encoded by WP_067089339.1.

Fatty Acid Degradation
- Crotonoyl-CoA + H+ + NADH => Butanoyl-CoA + NAD+ in the cytosol. Acyl-CoA dehydrogenase (butanoyl-CoA) (EC 1.3.99.2), encoded by WP_067090125.1.
- H+ + Trans-Hex-2-enoyl-CoA + NADH => Hexanoyl-CoA (n-C6:0CoA) + NAD+ in the cytosol. Acyl-CoA dehydrogenase (hexanoyl-CoA) (EC 1.3.1.44), encoded by WP_067090125.1.

Pyruvate Met
- Acetyl phosphate + H2O => Acetate + H+ + Phosphate in the cytosol. Acylphosphatase (2) (EC 3.6.1.7), encoded by WP_067086312.1.

Nucleotides
- DAMP + DATP <=> 2 DADP in the cytosol. Adenylate kinase (d form), encoded by WP_067087643.1.

Purine metabolism (De novo)
- 5-amino-1-(5-phospho-D-ribosyl)imidazole + ATP + CO2 + H2O => 5-amino-1-(5-phospho-D-ribosyl)imidazole-4-carboxylate + ADP + 2 H+ + Phosphate in the cytosol. Phosphoribosylaminoimidazole carboxylase  ATP dependent, encoded by WP_067087590.1 and WP_067087592.1.

IMP Biosynthesis
- 5-amino-1-(5-phospho-D-ribosyl)imidazole + CO2 <=> 5-amino-1-(5-phospho-D-ribosyl)imidazole-4-carboxylate + H+ in the cytosol. Phosphoribosylaminoimidazole carboxylase (EC 4.1.1.21), no gene assigned.

TCA cycle
- NAD+ + Dihydrolipoamide => H+ + NADH + Lipoamide in the cytosol. Pyruvate dehydrogenase (dihydrolipoamide dehydrogenase) reversible (EC 1.8.1.4), encoded by WP_067086965.1.
- 2-Oxoglutarate + H+ + Lipoamide <=> CO2 + S Succinyldihydrolipoamide in the cytosol. Oxoglutarate dehydrogenase (lipoamide) (EC 1.2.4.2), no gene assigned.

Citric Acid Cycle
- CoA + S Succinyldihydrolipoamide => Succinyl-CoA + Dihydrolipoamide in the cytosol. Oxoglutarate dehydrogenase (dihydrolipoamide S-succinyltransferase) (EC 2.3.1.61), encoded by WP_067086967.1.
- FADH2 + Fumarate => FAD + Succinate in the cytosol. FRD (EC 1.3.5.1), no gene assigned.

Stickland Reaction
- 2-Oxoglutarate + D-Alanine <=> D-Glutamate + Pyruvate in the cytosol. D-alanine transaminase (EC 2.6.1.21), no gene assigned.

1 2 Propanediol Catabolism
- H+ + NADH + Propanal <=> NAD+ + 1-Propanol in the cytosol. Alcohol dehydrogenase Propanal (EC 1.1.1.202), encoded by WP_067090446.1.

Alternate Carbon and Nitrogen source, Amines and Polyamines Metabolism
- Betaine aldehyde + H2O + NADP+ => Glycine betaine + 2 H+ + NADPH in the cytosol. Betaine-aldehyde dehydrogenase (EC 1.2.1.8), no gene assigned.

Starch and sucrose metabolism
- H2O + Cellobiose => 2 D-Glucose in the cytosol. Beta-glucosidase (EC 3.2.1.74), encoded by WP_067087419.1.
- H2O + Maltose => 2 D-Glucose in the cytosol. Alpha glucosidase (EC 3.2.1.20), encoded by WP_067085893.1 or WP_067087383.1.

Cellulose Metabolism
- 2 H2O + Cellulose (n=6 repeating units) => 3 Cellobiose in the cytosol. Celluase, no gene assigned.

Other Amino Acid Metabolism
- Choline + NAD+ => Betaine aldehyde + H+ + NADH in the cytosol. Choline dehydrogenase (EC 1.1.1.1), encoded by WP_067090492.1.
- D-Alanine + H2O + O2 => Hydrogen peroxide + Ammonium + Pyruvate in the cytosol. D amino acid oxidase (EC 1.4.3.3), encoded by WP_067090699.1.

Secondary transporters
- H+ [extracellular space] + Chorismate [extracellular space] <=> Chorismate [cytosol] + H+ [cytosol]. Chorismate transport inout via proton symport, no gene assigned.
- H+ [extracellular space] + D-Sorbitol [extracellular space] => H+ [cytosol] + D-Sorbitol [cytosol]. D sorbitol transport in via proton symport, encoded by WP_067090543.1.

Polyprenyl Metabolism
- Farnesyl diphosphate + 7 Isopentenyl diphosphate => 7 Diphosphate + All trans Decaprenyl diphosphate in the cytosol. Decaprenyl synthase (EC 2.5.1.91), no gene assigned.
- Isopentenyl diphosphate + All trans Decaprenyl diphosphate => Diphosphate + Undecaprenyl diphosphate in the cytosol. Undecaprenyl-diphosphate synthase, encoded by WP_067088066.1.

Fatty acid synthesis
- 3 H+ + Malonyl-[acyl-carrier protein] + 2 NADPH + Octadecanoyl-ACP (n-C18:0ACP) => Acyl carrier protein + CO2 + H2O + 2 NADP+ + Eicosanoyl-ACP (n-C20:0) in the cytosol. Fatty acid biosynthesis (n-C20:0), no gene assigned.

Energy Metabolism
- 2 Fe3+ [extracellular space] + Ubiquinol [cytosol] => 2 Fe2+ [extracellular space] + 2 H+ [extracellular space] + Ubiquinone [cytosol]. Quinon:iron(III) oxidoreductase, no gene assigned.
- FADH2 + 2 NAD+ + Ferredoxin (reduced form 4:2) <=> FAD + 2 NADH + Ferredoxin (oxidized form 4:2) in the cytosol. NAD:FAD oxidoreductase, no gene assigned.

Glycolysis
- FAD [cytosol] + D-Gluconate [periplasm] <=> FADH2 [cytosol] + 2-Dehydro-D-gluconate [periplasm]. GADktpp (EC 1.1.99.3), no gene assigned.

Glutamate metabolism
- ATP + L-Glutamate + Ammonium => ADP + L-Glutamine + H+ + Phosphate in the cytosol. Glutamine synthetase (EC 6.3.1.2), encoded by WP_067087702.1.
- L-Glutamate + H2O + NADP+ <=> 2-Oxoglutarate + H+ + NADPH + Ammonium in the cytosol. Glutamate dehydrogenase (NADP) (EC 1.4.1.4), encoded by WP_067087952.1.

Glucan Metabolism
- 3 H2O + Beta-1,3/1,4-glucan (Barley, n=4, Glc beta1->3,4 Glc) => 4 D-Glucose in the cytosol. Glucan hydrolysis by beta-1,4- and beta-1,3 glucosidase, encoded by WP_067087419.1.
- 5 H2O + Beta-1,3/1,4-glucan (Barley, n=6, Glc beta1->3,4 Glc) => 6 D-Glucose in the cytosol. Glucan hydrolysis by beta-1,4- and beta-1,3 glucosidase, encoded by WP_067087419.1.

Glyoxylate Metabolism
- 2 Glyoxylate + H+ => 2-Hydroxy-3-oxopropanoate + CO2 in the cytosol. Glyoxalate carboligase (EC 4.1.1.47), no gene assigned.
- ATP + (R)-Glycerate => 3-Phospho-D-glycerate + ADP + H+ in the cytosol. Glycerate kinase (EC 2.7.1.31), encoded by WP_067086648.1.

Glyoxylate and dicarboxylate metabolism
- Glycine + H2O + O2 => Glyoxylate + Hydrogen peroxide + Ammonium in the cytosol. Glycine oxidase (EC 1.4.3.19, 1.4.3.3), encoded by WP_067090699.1.

Calvin cycle/Pentose phosphate pathway
- (R)-S-Lactoylglutathione <=> Reduced glutathione + Methylglyoxal in the cytosol. Glyoxalase I; Ni-dependent (EC 4.4.1.5), encoded by WP_067086165.1.

Anaplerotic Pathway
- Menaquinol 8 + 2 Pyruvate + Dihydrolipoyl carrier protein LarG <=> 2 D-Lactate + Menaquinone 8 + Lipoyl carrier protein LarG in the cytosol. Lactate dehydrogenase, no gene assigned.

Amino Acid Metabolism
- LL-2,6-Diaminoheptanedioate + 2-Oxoglutarate => L-Glutamate + H+ + H2O + 2,3,4,5-Tetrahydrodipicolinate in the cytosol. LL-diaminopimelate aminotransferase (EC 2.6.1.83), no gene assigned.

Laminarine Metabolism
- H2O + Laminaribiose => 2 D-Glucose in the cytosol. Laminaribiase, encoded by WP_067087419.1.

Glycine, serine and threonine metabolism
- NAD+ + Dihydrolipoyl carrier protein LarG => H+ + NADH + Lipoyl carrier protein LarG in the cytosol. Dihydrolipoamide dehydrogenase, encoded by WP_067086965.1 and WP_067088171.1.

Mannitol Metabolism
- NAD+ + D-Mannitol => D-Fructose + H+ + NADH in the cytosol. Mannitol dehydrogenase (fructose) (EC 1.1.1.67), no gene assigned.
- NAD+ + D-Mannitol <=> H+ + D-Mannose + NADH in the cytosol. Mannitol dehydrogenase (EC 1.1.1.255), no gene assigned.

Nicotinate and nicotinamide metabolism
- H+ + Nicotinate + 5-Phospho-alpha-D-ribose 1-diphosphate => Nicotinate D-ribonucleotide + Diphosphate in the cytosol. NAPRTase (EC 2.4.2.11), encoded by WP_067091339.1.

Purine metabolism
- ATP + IDP => ADP + ITP in the cytosol. Nucleoside diphosphate kinase  ATPIDP (EC 2.7.4.6), no gene assigned.

Biomass and maintenance functions
- ATP + H2O => ADP + H+ + Phosphate in the cytosol. Nucleoside-triphosphatase (ATP) (EC 3.6.4.9), encoded by WP_067086726.1 or WP_067087095.1 or WP_067087546.1.
- ATP + H2O => ADP + H+ + Phosphate in the cytosol. ATP maintenance requirement (EC 3.6.1.15, 3.6.1.3, 3.6.1.5), spontaneous (no gene).

Nitrogen metabolism
- 3 Menaquinol 8 [cytosol] + 2 H+ [periplasm] + Nitrite [periplasm] => 3 Menaquinone 8 [cytosol] + 2 H2O [periplasm] + Ammonium [periplasm]. Nitrite Reductase (Menaquinole-8, periplasm), no gene assigned.

Central Metabolism
- Acetoacetate + Succinyl-CoA => Acetoacetyl-CoA + Succinate in the cytosol. 3-oxoacid CoA-transferase (Succinyl-CoA: acetoacetate) (EC 2.8.3.5), encoded by WP_067090119.1.

Folate biosynthesis
- Chorismate + Ammonium => 4-amino-4-deoxychorismate + H2O in the cytosol. PABB (EC 2.6.1.85), no gene assigned.

Propanoate metabolism
- ATP + Bicarbonate + Propanoyl-CoA => ADP + H+ + (S)-Methylmalonyl-CoA + Phosphate in the cytosol. Propionyl-CoA carboxylase (EC 6.4.1.3), no gene assigned.

Histidine metabolism
- ATP + Alpha-D-Ribose 5-phosphate <=> AMP + H+ + 5-Phospho-alpha-D-ribose 1-diphosphate in the cytosol. Phosphoribosylpyrophosphate synthetase (EC 2.7.6.1), encoded by WP_067087552.1.

Starch metabolism
- 399 H2O + Pullulan (n=1200 repeat units, alpha-1,4 and alph-1,6 bounds) => 400 Maltotriose in the extracellular space. Pullulane hydrolysis by alpha-1,6 pullulanase and ?, encoded by WP_067087397.1.

Vitamin B6 metabolism
- O2 + Pyridoxine => Hydrogen peroxide + Pyridoxal in the cytosol. Pyridoxine oxidase (EC 1.4.3.5), no gene assigned.

Pyridoxine Metabolism
- 2 Hydrogen peroxide + Pyridoxamine => 2 H2O + Ammonium + 0.5 O2 + Pyridoxal in the cytosol. Pyridoxal oxidase (EC 1.4.3.5), no gene assigned.

Raffinose Metabolism
- H2O + Raffinose => D-Fructose + Melibiose in the cytosol. Raffinose hydrolyzing enzyme (EC 3.2.1.26), encoded by WP_067086620.1 or WP_067087001.1 or WP_082815627.1.

Alternate Carbon source
- H2O + Raffinose => D-Fructose + Melibiose in the periplasm. Raffinose hydrolase (EC 3.2.1.26), encoded by WP_067087001.1.

Pentose and glucuronate interconversions
- H+ [extracellular space] + Ribitol [extracellular space] => H+ [cytosol] + Ribitol [cytosol]. Ribitol transport in via proton symporter, no gene assigned.
- NAD+ + Ribitol <=> H+ + NADH + D-Ribulose in the cytosol. Ribitol dehydrogenase (EC 1.1.1.56), no gene assigned.

Oxidoreduction of electron transfer metabolites
- H+ + NADPH + Succinyl-CoA <=> CoA + NADP+ + Succinic semialdehyde in the cytosol. Succinyl-coA reductase (NADPH) (EC 1.2.1.76), no gene assigned.

FUM transport
- Succinate [cytosol] + Fumarate [extracellular space] <=> Fumarate [cytosol] + Succinate [extracellular space]. Succinate:fumarate antiporter, no gene assigned.

Lipopolysaccharide biosynthesis
- DTDP-L-rhamnose + NADP+ <=> DTDP-4-dehydro-6-deoxy-L-mannose + H+ + NADPH in the cytosol. DTDP-4-dehydrorhamnose reductase (EC 1.1.1.133), encoded by WP_067089255.1.

Glycine, serine, alanine, and threonine metabolism
- L-Allo-threonine => Acetaldehyde + Glycine in the cytosol. L-allo-Threonine Aldolase (EC 4.1.2.5), encoded by WP_067090318.1.
- L-Threonine => Acetaldehyde + Glycine in the cytosol. Threonine aldolase (EC 4.1.2.5), encoded by WP_067089600.1 or WP_067090318.1.

Nucleotide interconversion
- DUMP + Reduced FMN + 5,10-Methylenetetrahydrofolate => DTMP + FMN + 5,6,7,8-Tetrahydrofolate in the cytosol. TMDSf (EC 2.1.1.45), no gene assigned.

Tryptophan metabolism
- 2-Oxoglutarate + L-Tryptophan <=> L-Glutamate + Indolepyruvate in the cytosol. Tryptophan transaminase (EC 2.6.1.27), encoded by WP_067088115.1.

Sulfur metabolism
- 2 Reduced glutathione + Thiosulfate <=> Oxidized glutathione + Hydrogen sulfide + Sulfite in the cytosol. Thiosulfate Reductase (EC 2.8.1.3), no gene assigned.

UREA CYCLE
- 2 H+ + H2O + Urea => CO2 + 2 Ammonium in the cytosol. Urease (EC 3.5.1.5), no gene assigned.

Xylan Metabolism
- 2 H2O + Xylotriose <=> 3 D-Xylose in the cytosol. Exo-xylosidase, encoded by WP_067087419.1.
- H2O + Xylobiose <=> 2 D-Xylose in the cytosol. Exo-xylosidase, encoded by WP_067087419.1.